N(7)-methylguanine-tRNA biosynthesis in Paracoccus suum

Class: tRNA modification. Proteins placed by automatic annotation (unreviewed entries).

Member: tRNA (guanine(46)-N(7))-methyltransferase (EC 2.1.1.33). Genes: trmB (DRW48_15365, A0A344PNB7)
  guanosine(46) in tRNA + S-adenosyl-L-methionine = N(7)-methylguanosine(46) in tRNA + S-adenosyl-L-homocysteine [RHEA:42708]
